Pathway: Homologous recombination - Actinomarinicola tropica
KEGG pathway atq03440
Organism: Actinomarinicola tropica (Prokaryotes > Bacteria > Actinomycetota > Actinomarinicola)
Genes are placed on KEGG's reference pathway by orthology. The organism may not use every step.
Class: Genetic Information Processing > Replication and repair

Homologous recombination (HR) is essential for the accurate repair of DNA double-strand breaks (DSBs), potentially lethal lesions. HR takes place in the late S-G2 phase of the cell cycle and involves the generation of a single-stranded region of DNA, followed by strand invasion, formation of a Holliday junction, DNA synthesis using the intact strand as a template, branch migration and resolution. It is investigated that RecA/Rad51 family proteins play a central role. The breast cancer susceptibility protein Brca2 and the RecQ helicase BLM (Bloom syndrome mutated) are tumor suppressors that maintain genome integrity, at least in part, through HR.

[Genes]
GH723_08985: hypothetical protein [K03111]
ssb (GH723_18190): single-stranded DNA-binding protein [K03111]
recF (GH723_00015): DNA replication/repair protein RecF [K03629]
recO (GH723_11295): DNA repair protein RecO [K03584]
recR (GH723_16645): recombination protein RecR [K06187]
recA (GH723_07230): recombinase RecA [K03553]
polA (GH723_10455): DNA polymerase I [K02335; EC 2.7.7.7]
ruvA (GH723_08590): Holliday junction branch migration protein RuvA [K03550]
ruvB (GH723_08595): Holliday junction branch migration DNA helicase RuvB [K03551; EC 5.6.2.4]
ruvC (GH723_08585): crossover junction endodeoxyribonuclease RuvC [K01159; EC 3.1.21.10]
recG (GH723_06770): ATP-dependent DNA helicase RecG [K03655; EC 5.6.2.4]
dnaE (GH723_10725): DNA polymerase III subunit alpha [K02337; EC 2.7.7.7]
dnaN (GH723_00010): DNA polymerase III subunit beta [K02338; EC 2.7.7.7]
dnaX (GH723_16655): DNA polymerase III subunit gamma/tau [K02343; EC 2.7.7.7]
holA (GH723_11510): DNA polymerase III subunit delta [K02340; EC 2.7.7.7]
GH723_16160: hypothetical protein [K02341; EC 2.7.7.7]
GH723_11035: DEDD exonuclease domain-containing protein [K02342; EC 2.7.7.7]
GH723_08800: hypothetical protein [K04066; EC 5.6.2.4]
